Organism: Oryza brachyantha

Inferred computationally, by protein orthology, from the curated rice pathway; names of forms and residue numbers follow that pathway's proteins.

Steps (the source gives no order; links and order are inferred where one step's product is used by another):

(1) NPR1/NH1 activated by SA and Cu2+
Cu2+ + ST + OB01G16000 -> activated NPR1/NH1
Location: cytosol
Where:
  ST = salicylate
  activated NPR1/NH1 = complex of Cu2+, ST, OB01G16000
Leads to: step 2

(2) Nuclear uptake of activated NPR1/NH1
activated NPR1/NH1 [cytosol] -> activated NPR1/NH1 [nucleoplasm]
Leads to: step 3

(3) TGA2/4 like binds activated NPR1/NH1
activated NPR1/NH1 + TGA2/4 like -> TGA/activated NPR1
Location: nucleoplasm
Where:
  TGA2/4 like = any of LOC102708599, OB01G43330, LOC102721752, LOC102723000, OB05G26080, LOC102720556, LOC102705482
  TGA/activated NPR1 = complex of activated NPR1/NH1, TGA2/4 like
Leads to: step 4

(4) SSN2 binds TGA/activated NPR1
OB07G26430 + TGA/activated NPR1 -> TGA/NPR1/SSN2 complex
Location: nucleoplasm
Where:
  TGA/NPR1/SSN2 complex = complex of TGA/activated NPR1, OB07G26430

(5) Formation of EDS1/PAD4 complex
OB11G14570 + OB09G15920 -> EDS1/PAD4 complex
Location: cytosol
Activated by: ST
Where:
  EDS1/PAD4 complex = complex of OB11G14570, OB09G15920
Leads to: step 6

(6) Nuclear uptake of EDs1/PAD4 complex
EDS1/PAD4 complex [cytosol] -> EDS1/PAD4 complex [nucleoplasm]
Leads to: step 7

(7) Transcription of ICS1(Os09g0361500)
Outputs: OB09G14780
Location: nucleoplasm
Activated by: activated CaM/CBP60g/SARD1 complex | EDS1/PAD4 complex | CPK5/Ca2+/WRKY complex
Inhibited by: activated CaM/CBP60a complex
Where:
  activated CaM/CBP60g/SARD1 complex = complex of CBP60g putative, SARD1 putative, CaM/Ca2+
  CBP60g putative = any of OB11G26720, LOC102715531, LOC102709708
  SARD1 putative = any of LOC102718397, LOC102707895
  CaM/Ca2+ = complex of Ca2+, Ghost homologue of CaM
  activated CaM/CBP60a complex = complex of OB03G46330, CaM/Ca2+
  CPK5/Ca2+/WRKY complex = complex of CPK5/Ca2+ complex, OB06G30540
  CPK5/Ca2+ complex = complex of OB02G35490, Ca2+

(8) Transcription of WRKY 13
Outputs: OB01G39870
Location: nucleoplasm
Activated by: OB05G20210
Leads to: step 9

(9) Transcription of WRKY 45
Outputs: OB05G20210
Location: nucleoplasm
Inhibited by: OB01G39870
Leads to: step 8

(10) Cu2+ Salicylic acid activate NPR3/NPR4
NPR3 like/NPR4 like + Cu2+ + ST -> activated NPR3/NPR4
Location: cytosol
Where:
  NPR3 like/NPR4 like = any of OB01G41180, OB03G36230
  activated NPR3/NPR4 = complex of Cu2+, ST, NPR3 like/NPR4 like
Leads to: step 11

(11) Proteasomal degradation of OsNH1/NPR1 like
Inputs: OB01G16000
Location: cytosol
Activated by: activated NPR3/NPR4

(12) SA binds and activates OsMPK6
ST + OB10G23880 -> activated MPK6
Location: cytosol
Where:
  activated MPK6 = complex of ST, OB10G23880
Leads to: step 13

(13) Phosphorylation of WRKY 45
OB05G20210 -> Phosphorylated WRKY 45
Location: cytosol
Activated by: activated MPK6

(14) Transcription of JAZ8 like
Outputs: LOC102700736
Location: nucleoplasm

(15) Transcription of OSNAC4
Outputs: OB01G43840
Location: nucleoplasm

(16) Transcription of HSF1
Outputs: OB04G29050
Location: nucleoplasm

(17) Transcription of WRKY62
Outputs: LOC102706407
Location: nucleoplasm
Activated by: Phosphorylated WRKY 45

(18) Transcription of WRKY 76
Outputs: OB09G16960
Location: nucleoplasm

(19) SNI1 dissociates from CBNAC
SNI1/CBNAC complex -> OB08G13730 + OB0073G10020
Location: nucleoplasm
Where:
  SNI1/CBNAC complex = complex of OB08G13730, OB0073G10020

(20) proteosomal degradation of WRKY45
Inputs: OB05G20210
Location: cytosol

(21) Homologous recombiantion DNA repair (RAD51)
LOC102706989 + DNA breakage -> Homologous recombination/ DNA repair
Location: nucleoplasm
Activated by: salicylate

Participating genes (33): LOC102700736, LOC102705482, LOC102706407, LOC102706989, LOC102707895, LOC102708599, LOC102709708, LOC102715531, LOC102718397, LOC102720556, LOC102721752, LOC102723000, OB0073G10020, OB01G16000, OB01G39870, OB01G41180, OB01G43330, OB01G43840, OB02G35490, OB03G36230, OB03G46330, OB04G29050, OB05G20210, OB05G26080, OB06G30540, OB07G26430, OB08G13730, OB09G14780, OB09G15920, OB09G16960, OB10G23880, OB11G14570, OB11G26720

Pathway: Salicylic acid signaling
Plant Reactome R-OBR-6788019

Parent pathway: Hormone signaling, transport, and metabolism